Carbohydrate-active enzymes of one genome, by CAZy family (locus or protein name [GenBank protein]).
Glycoside Hydrolases (GH) in 15 proteins; GlycosylTransferases (GT) in 4 proteins; Carbohydrate-Binding Modules (CBM) in 2 proteins

GH2
  HV239_26035 (LacZ) [QLO60909.1]
  HV239_12705 [QLO58271.1]
GH24
  HV239_15520 [QLO58789.1]
GH31
  HV239_00470 (YicI) [QLO56024.1]
  HV239_17195 [QLO59096.1]
GH39
  HV239_07805 [QLO57389.1]
GH43+CBM91
  HV239_22690 [QLO60087.1]
  HV239_03470 [QLO56589.1]
GH53
  HV239_19730 [QLO59549.1]
GH78
  HV239_11425 [QLO58040.1]
GH105
  HV239_08590 [QLO57525.1]
GH186
  HV239_16070 (MdoG) [QLO58888.1]
  HV239_11125 [QLO57982.1]
GHnc
  HV239_13935 (fragment) [QLO58497.1]
  HV239_15905 (YceG) [QLO58860.1]
GT119
  HV239_21535 (FtsW) [QLO59879.1]
  HV239_18160 (MrdB) [QLO59260.1]
GT120
  HV239_24800 (WzyE) [QLO60460.1]
GT121
  HV239_00775 [QLO56082.1]

The entry described above is Klebsiella pneumoniae RHBSTW-00574.